Organism: Arsukibacterium tuosuense. Proteins placed by automatic annotation (unreviewed entries).

Sub-pathway: L-valine from pyruvate
Step 1 of 4: acetolactate synthase (EC 2.2.1.6). Genes: SAMN06297280_1394 (A0A285IN32), SAMN06297280_1360 (A0A285IN71), SAMN06297280_1395 (A0A285IR13)
  2 pyruvate + H(+) = (2S)-2-acetolactate + CO2 [RHEA:25249]
Step 2 of 4: ketol-acid reductoisomerase (NADP(+)) (EC 1.1.1.86); ketol-acid reductoisomerase [NAD(P)(+)] (EC 1.1.1.383). Genes: ilvC (SAMN06297280_3189, A0A285JB27)
  (2R)-2,3-dihydroxy-3-methylbutanoate + NADP(+) = (2S)-2-acetolactate + NADPH + H(+) [RHEA:22068]
  (2R,3R)-2,3-dihydroxy-3-methylpentanoate + NADP(+) = (S)-2-ethyl-2-hydroxy-3-oxobutanoate + NADPH + H(+) [RHEA:13493]
Step 3 of 4: dihydroxy-acid dehydratase (EC 4.2.1.9). Genes: ilvD (SAMN06297280_1362, A0A285IQH0)
  (2R,3R)-2,3-dihydroxy-3-methylpentanoate = (S)-3-methyl-2-oxopentanoate + H2O [RHEA:27694]
  (2R)-2,3-dihydroxy-3-methylbutanoate = 3-methyl-2-oxobutanoate + H2O [RHEA:24809]
Step 4 of 4: branched-chain-amino-acid transaminase (EC 2.6.1.42). Genes: SAMN06297280_3370 (A0A285JDN4)
  L-isoleucine + 2-oxoglutarate = (S)-3-methyl-2-oxopentanoate + L-glutamate [RHEA:24801]
  L-leucine + 2-oxoglutarate = 4-methyl-2-oxopentanoate + L-glutamate [RHEA:18321]
  L-valine + 2-oxoglutarate = 3-methyl-2-oxobutanoate + L-glutamate [RHEA:24813]

Pathway: L-valine biosynthesis (amino-acid biosynthesis) in Arsukibacterium tuosuense.
